EMBL GEMs Yuhushiella deserti CGMCC 4 5579: Cofactor and Prosthetic Group Biosynthesis
Organism: Yuhushiella deserti CGMCC 4 5579
126 reactions and 119 genes.
The model file names no subsystems; reactions are grouped by the subsystem or pathway that their identifiers have in BiGG, VMH, KEGG or MetaCyc, so a group may be only a fragment of its pathway.

1. 4-amino-4-deoxychorismate synthase (ADCS), EC 2.6.1.85
   Chorismate + L-Glutamine -> 4-amino-4-deoxychorismate + L-Glutamate  (cytosol)
   Genes: WP_092529656.1 and WP_092530263.1

2. 4-aminobenzoate synthase (ADCL), EC 4.1.3.38
   4-amino-4-deoxychorismate -> 4-Aminobenzoate + H+ + Pyruvate  (cytosol)
   Genes: WP_092529940.1 or WP_092533618.1

3. Dihydropteroate synthase (DHPS2), EC 2.5.1.15
   4-Aminobenzoate + 6-hydroxymethyl-dihydropterin pyrophosphate -> Dihydropteroate + Diphosphate  (cytosol)
   Genes: WP_092529709.1 or WP_092532059.1

4. Dihydrofolate synthase (DHFS), EC 6.3.2.17
   ATP + Dihydropteroate + L-Glutamate -> ADP + 7,8-Dihydrofolate + H+ + Phosphate  (cytosol)
   Genes: WP_092530483.1

5. Dihydrofolate reductase (DHFR), EC 1.5.1.3
   7,8-Dihydrofolate + H+ + NADPH <-> NADP+ + 5,6,7,8-Tetrahydrofolate  (cytosol)
   Genes: WP_092531166.1

6. 1-deoxy-D-xylulose 5-phosphate synthase (DXPS), EC 2.2.1.7
   Glyceraldehyde 3-phosphate + H+ + Pyruvate -> CO2 + 1-deoxy-D-xylulose 5-phosphate  (cytosol)
   Genes: WP_092531864.1 or WP_092534983.1

7. 1-deoxy-D-xylulose reductoisomerase (DXPRIi), EC 1.1.1.267
   1-deoxy-D-xylulose 5-phosphate + H+ + NADPH -> 2-C-methyl-D-erythritol 4-phosphate + NADP+  (cytosol)
   Genes: WP_092526416.1

8. 2-C-methyl-D-erythritol 4-phosphate cytidylyltransferase (MEPCT), EC 2.7.7.60
   2-C-methyl-D-erythritol 4-phosphate + CTP + H+ -> 4-(cytidine 5'-diphospho)-2-C-methyl-D-erythritol + Diphosphate  (cytosol)
   Genes: WP_092529702.1 or WP_092532000.1

9. 4-(cytidine 5'-diphospho)-2-C-methyl-D-erythritol kinase (CDPMEK), EC 2.7.1.148
   4-(cytidine 5'-diphospho)-2-C-methyl-D-erythritol + ATP -> 2-phospho-4-(cytidine 5'-diphospho)-2-C-methyl-D-erythritol + ADP + H+  (cytosol)
   Genes: WP_092529237.1

10. 2-C-methyl-D-erythritol 2,4-cyclodiphosphate synthase (MECDPS), EC 4.6.1.12
   2-phospho-4-(cytidine 5'-diphospho)-2-C-methyl-D-erythritol -> 2-C-methyl-D-erythritol 2,4-cyclodiphosphate + CMP  (cytosol)
   Genes: WP_092529529.1

11. 2C-methyl-D-erythritol 2,4 cyclodiphosphate dehydratase (MECDPDH2)
   2-C-methyl-D-erythritol 2,4-cyclodiphosphate + NADH -> 1-hydroxy-2-methyl-2-(E)-butenyl 4-diphosphate + H2O + NAD+  (cytosol)
   Genes: WP_092526422.1

12. 1-hydroxy-2-methyl-2-(E)-butenyl 4-diphosphate reductase (dmpp) (DMPPS), EC 1.17.1.2
   H+ + 1-hydroxy-2-methyl-2-(E)-butenyl 4-diphosphate + NADH -> Dimethylallyl diphosphate + H2O + NAD+  (cytosol)
   Genes: WP_092529141.1 or WP_092535894.1

13. Dimethylallyltranstransferase (DMATT), EC 2.5.1.1
   Dimethylallyl diphosphate + Isopentenyl diphosphate -> Geranyl diphosphate + Diphosphate  (cytosol)
   Genes: WP_092528755.1 or WP_092531732.1

14. Geranyltranstransferase (GRTT), EC 2.5.1.10
   Geranyl diphosphate + Isopentenyl diphosphate -> Farnesyl diphosphate + Diphosphate  (cytosol)
   Genes: WP_092528755.1 or WP_092529164.1 or WP_092531384.1

15. Octaprenyl pyrophosphate synthase (OCTDPS), EC 2.5.1.90
   Farnesyl diphosphate + 5 Isopentenyl diphosphate -> All-trans-Octaprenyl diphosphate + 5 Diphosphate  (cytosol)
   Genes: WP_092535725.1

16. 1,4-dihydroxy-2-naphthoate octaprenyltransferase (DHNAOT)
   1,4-Dihydroxy-2-naphthoate + All-trans-Octaprenyl diphosphate -> 2-Demethylmenaquinone 8 + CO2 + H+ + Diphosphate  (cytosol)
   Genes: WP_092535752.1

17. S-adenosylmethione:2-demethylmenaquinone methyltransferase (AMMQT8_2)
   2-Demethylmenaquinone 8 + S-Adenosyl-L-methionine -> S-Adenosyl-L-homocysteine + H+ + Menaquinone 8  (cytosol)
   Genes: WP_092529610.1 or WP_092530653.1

18. Isopentenyl-diphosphate D-isomerase (IPDDI), EC 5.3.3.2
   Isopentenyl diphosphate <-> Dimethylallyl diphosphate  (cytosol)
   Genes: WP_092528478.1 or WP_092534342.1

19. 1-hydroxy-2-methyl-2-(E)-butenyl 4-diphosphate reductase (ipdp) (IPDPS), EC 1.17.1.2
   H+ + 1-hydroxy-2-methyl-2-(E)-butenyl 4-diphosphate + NADH -> H2O + Isopentenyl diphosphate + NAD+  (cytosol)
   Genes: WP_092528753.1 or WP_092529141.1 or WP_092535894.1

20. Pyridoxine 5'-phosphate synthase (PDX5PS)
   1-deoxy-D-xylulose 5-phosphate + NAD+ + O-Phospho-4-hydroxy-L-threonine -> CO2 + H+ + 2 H2O + NADH + Pyridoxine 5'-phosphate + Phosphate  (cytosol)
   Genes: WP_092527864.1

21. Pyridoxine 5'-phosphate oxidase (PDX5POi), EC 1.4.3.5
   O2 + Pyridoxine 5'-phosphate -> Hydrogen peroxide + Pyridoxal 5'-phosphate  (cytosol)
   Genes: WP_092529358.1 or WP_092531210.1

22. D-alanine transaminase (ALATA_D2)
   D-Alanine + Pyridoxal 5'-phosphate -> Pyridoxamine 5'-phosphate + Pyruvate  (cytosol)
   Genes: WP_092529573.1

23. Hypothetical enyme (HYPOE), EC 3.1.3.74
   H2O + Pyridoxamine 5'-phosphate -> Phosphate + Pyridoxamine  (cytosol)
   Genes: WP_092529402.1

24. Pyridoxamine 5'-phosphate oxidase (PYAM5PO), EC 1.4.3.5
   H2O + O2 + Pyridoxamine 5'-phosphate -> Hydrogen peroxide + Ammonium + Pyridoxal 5'-phosphate  (cytosol)
   Genes: WP_092529358.1 or WP_092531210.1

25. Alanine transaminase (ALATA_L2)
   L-Alanine + Pyridoxal 5'-phosphate -> Pyridoxamine 5'-phosphate + Pyruvate  (cytosol)
   Genes: WP_092529573.1

26. Pyridoxal 5-phosphate phosphatase (PYDXPP), EC 3.1.3.74
   H2O + Pyridoxal 5'-phosphate -> Phosphate + Pyridoxal  (cytosol)
   Genes: WP_092529402.1

27. Pyridoxal kinase (PYDXK), EC 2.7.1.35
   ATP + Pyridoxal -> ADP + H+ + Pyridoxal 5'-phosphate  (cytosol)

28. Pyridoxine 5-phosphate phosphatase (PDXPP), EC 3.1.3.74
   H2O + Pyridoxine 5'-phosphate -> Phosphate + Pyridoxine  (cytosol)
   Genes: WP_092529402.1

29. Thiazole phosphate synthesis (THZPSN)
   ATP + L-Cysteine + 1-deoxy-D-xylulose 5-phosphate + L-Tyrosine -> 4-Methyl-5-(2-phosphoethyl)-thiazole + L-Alanine + AMP + CO2 + H+ + H2O + Diphosphate + 4-Hydroxy-benzyl alcohol  (cytosol)
   Genes: WP_092529450.1 or WP_092529686.1

30. Thiamine-phosphate diphosphorylase (TMPPP), EC 2.5.1.3
   2-Methyl-4-amino-5-hydroxymethylpyrimidine diphosphate + 4-Methyl-5-(2-phosphoethyl)-thiazole + H+ -> Diphosphate + Thiamin monophosphate  (cytosol)
   Genes: WP_092529453.1

31. Thiamine-phosphate kinase (TMPK), EC 2.7.4.16
   ATP + Thiamin monophosphate -> ADP + Thiamine diphosphate  (cytosol)
   Genes: WP_092528589.1

32. 2-oxoglutarate decarboxylase (OXGDC2), EC 4.1.1.71
   2-Oxoglutarate + H+ + Thiamine diphosphate -> CO2 + Succinate semialdehyde-thiamin diphosphate anion  (cytosol)
   Genes: WP_092535540.1

33. 2-succinyl-6-hydroxy-2,4-cyclohexadiene 1-carboxylate synthase (SHCHCS2)
   Isochorismate + Succinate semialdehyde-thiamin diphosphate anion -> 2-Succinyl-6-hydroxy-2,4-cyclohexadiene-1-carboxylate + Pyruvate + Thiamine diphosphate  (cytosol)
   Genes: WP_092535540.1

34. O-succinylbenzoate-CoA synthase (SUCBZS), EC 4.2.1.113
   2-Succinyl-6-hydroxy-2,4-cyclohexadiene-1-carboxylate -> H2O + O-Succinylbenzoate  (cytosol)
   Genes: WP_092529452.1

35. O-succinylbenzoate-CoA ligase (SUCBZL), EC 6.2.1.26
   ATP + CoA + O-Succinylbenzoate -> AMP + Diphosphate + O-Succinylbenzoyl-CoA  (cytosol)
   Genes: WP_092527619.1 or WP_092535546.1

36. Naphthoate synthase (NPHS), EC 4.1.3.36
   O-Succinylbenzoyl-CoA -> CoA + 1,4-Dihydroxy-2-naphthoate  (cytosol)
   Genes: WP_092535543.1

37. Gamma-glutamylcysteine synthetase (GLUCYS), EC 6.3.2.2
   ATP + L-Cysteine + L-Glutamate -> ADP + Gamma-L-Glutamyl-L-cysteine + H+ + Phosphate  (cytosol)
   Genes: WP_092534580.1

38. Glutathione synthetase (GTHS), EC 6.3.2.3
   ATP + Gamma-L-Glutamyl-L-cysteine + Glycine -> ADP + Reduced glutathione + H+ + Phosphate  (cytosol)

39. Glutathione oxidoreductase (GTHOr), EC 1.8.1.7
   Oxidized glutathione + H+ + NADPH <-> 2 Reduced glutathione + NADP+  (cytosol)
   Genes: WP_092526450.1

40. Glutamyl-tRNA synthetase (GLUTRS), EC 6.1.1.24
   ATP + L-Glutamate + TRNA (Glu) -> AMP + L-Glutamyl-tRNA(Glu) + Diphosphate  (cytosol)

41. Glutamyl-tRNA reductase (GLUTRR), EC 1.2.1.70
   L-Glutamyl-tRNA(Glu) + H+ + NADPH -> L-Glutamate 1-semialdehyde + NADP+ + TRNA (Glu)  (cytosol)
   Genes: WP_092532246.1

42. Glutamate-1-semialdehyde aminotransferase (G1SAT), EC 5.4.3.8
   L-Glutamate 1-semialdehyde <-> 5-Amino-4-oxopentanoate  (cytosol)
   Genes: WP_092535679.1

43. Porphobilinogen synthase (PPBNGS), EC 4.2.1.24
   2 5-Amino-4-oxopentanoate -> H+ + 2 H2O + Porphobilinogen  (cytosol)
   Genes: WP_092532230.1

44. Hydroxymethylbilane synthase (HMBS), EC 4.3.1.8
   H2O + 4 Porphobilinogen -> Hydroxymethylbilane + 4 Ammonium  (cytosol)
   Genes: WP_092532243.1

45. Uroporphyrinogen-III synthase (UPP3S), EC 4.2.1.75
   Hydroxymethylbilane -> H2O + Uroporphyrinogen III  (cytosol)
   Genes: WP_092532240.1

46. Uroporphyrinogen methyltransferase (UPP3MT), EC 2.1.1.107
   2 S-Adenosyl-L-methionine + Uroporphyrinogen III -> 2 S-Adenosyl-L-homocysteine + Dihydrosirohydrochlorin + H+  (cytosol)
   Genes: WP_092534637.1

47. Sirohydrochlorin dehydrogenase (NAD) (SHCHD2), EC 1.3.1.76
   Dihydrosirohydrochlorin + NAD+ -> H+ + NADH + Sirohydrochlorin  (cytosol)
   Genes: WP_092534637.1

48. Sirohydrochlorin ferrochelatase (SHCHF), EC 4.99.1.4
   Fe2+ + Sirohydrochlorin -> 3 H+ + Siroheme  (cytosol)
   Genes: WP_092534637.1

49. SHCHD3
   Dihydrosirohydrochlorin + NAD+ -> H+ + NADH + Sirohydrochlorin 2  (cytosol)
   Genes: WP_092534637.1

50. Uroporphyrinogen decarboxylase (uroporphyrinogen III) (UPPDC1), EC 4.1.1.37
   4 H+ + Uroporphyrinogen III -> 4 CO2 + Coproporphyrinogen III  (cytosol)
   Genes: WP_092534965.1

51. Coproporphyrinogen oxidase (O2 required) (CPPPGO), EC 1.3.3.3
   Coproporphyrinogen III + 2 H+ + O2 -> 2 CO2 + 2 H2O + Protoporphyrinogen IX  (cytosol)
   Genes: WP_092530538.1 or WP_092536214.1

52. Protoporphyrinogen oxidase (aerobic) (PPPGO), EC 1.3.3.4
   1.5 O2 + Protoporphyrinogen IX -> 3 H2O + Protoporphyrin  (cytosol)
   Genes: WP_092527101.1 or WP_092534962.1

53. Ferrochelatase (FCLT), EC 4.99.1.1
   Fe2+ + Protoporphyrin -> 2 H+ + Protoheme  (cytosol)
   Genes: WP_092534554.1

54. Oxygen Independent coproporphyrinogen-III oxidase (CPPPGO2), EC 1.3.99.22
   2 S-Adenosyl-L-methionine + Coproporphyrinogen III -> 2 CO2 + 2 5'-Deoxyadenosine + 2 L-Methionine + Protoporphyrinogen IX  (cytosol)
   Genes: WP_092536214.1

55. 5'-deoxyadenosine nuclosidase (5DOAN)
   5'-Deoxyadenosine + H2O -> 5'-deoxyribose + Adenine  (cytosol)

56. O-Phospho-4-hydroxy-L-threonine:2-oxoglutarate aminotransferase (OHPBAT), EC 2.6.1.52
   L-Glutamate + 2-Oxo-3-hydroxy-4-phosphobutanoate <-> 2-Oxoglutarate + O-Phospho-4-hydroxy-L-threonine  (cytosol)
   Genes: WP_092529366.1

57. 4-Hydroxy-L-threonine synthase (4HTHRS), EC 4.2.3.1
   H2O + O-Phospho-4-hydroxy-L-threonine -> 4-Hydroxy-L-threonine + Phosphate  (cytosol)
   Genes: WP_092527119.1

58. 4-Hydroxy-L-threonine kinase (4HTHRK), EC 2.7.1
   4-Hydroxy-L-threonine + ATP -> ADP + H+ + O-Phospho-4-hydroxy-L-threonine  (cytosol)

59. S-adenosylmethione:2-demthylmenaquinole methyltransferase (menaquinone 8) (AMMQLT8), EC 2.1.1.163
   2-Demethylmenaquinol 8 + S-Adenosyl-L-methionine -> S-Adenosyl-L-homocysteine + H+ + Menaquinol 8  (cytosol)
   Genes: WP_092526410.1 or WP_092527712.1 or WP_092529610.1 or WP_092534884.1

60. Aspartate 1-decarboxylase (ASP1DC), EC 4.1.1.15
   L-Aspartate + H+ -> Beta-Alanine + CO2  (cytosol)
   Genes: WP_092528671.1 or WP_092529555.1

61. Pantothenate synthase (PANTS), EC 6.3.2.1
   Beta-Alanine + ATP + (R)-Pantoate -> AMP + H+ + (R)-Pantothenate + Diphosphate  (cytosol)
   Genes: WP_092529556.1

62. Pantothenate kinase (PNTK), EC 2.7.1.33
   ATP + (R)-Pantothenate -> D-4'-Phosphopantothenate + ADP + H+  (cytosol)
   Genes: WP_092529554.1 or WP_092532786.1

63. Phosphopantothenate-cysteine ligase (PPNCL2), EC 6.3.2.5
   D-4'-Phosphopantothenate + CTP + L-Cysteine -> N-((R)-4-Phosphopantothenoyl)-L-cysteine + CMP + H+ + Diphosphate  (cytosol)
   Genes: WP_092533854.1

64. Phosphopantothenoylcysteine decarboxylase (PPCDC), EC 4.1.1.36
   N-((R)-4-Phosphopantothenoyl)-L-cysteine + H+ -> CO2 + Pantetheine 4'-phosphate  (cytosol)
   Genes: WP_092533854.1

65. Pantetheine-phosphate adenylyltransferase (PTPATi), EC 2.7.7.3
   ATP + H+ + Pantetheine 4'-phosphate -> Dephospho-CoA + Diphosphate  (cytosol)
   Genes: WP_092526033.1

66. Dephospho-CoA kinase (DPCOAK), EC 2.7.1.24
   ATP + Dephospho-CoA -> ADP + CoA + H+  (cytosol)
   Genes: WP_092535900.1

67. L-aspartate oxidase (ASPO5), EC 1.5.99
   L-Aspartate + Fumarate -> H+ + Iminoaspartate + Succinate  (cytosol)
   Genes: WP_092531913.1

68. Quinolinate synthase (QULNS), EC 2.5.1.72
   Dihydroxyacetone phosphate + Iminoaspartate -> 2 H2O + Phosphate + Quinolinate  (cytosol)
   Genes: WP_092532190.1

69. Nicotinate-nucleotide diphosphorylase (carboxylating) (NNDPR), EC 2.4.2.19
   2 H+ + 5-Phospho-alpha-D-ribose 1-diphosphate + Quinolinate -> CO2 + Nicotinate D-ribonucleotide + Diphosphate  (cytosol)
   Genes: WP_092532187.1

70. Biotin synthase (ala-L producing) (BTS2)
   L-Cysteine + Dethiobiotin -> L-Alanine + Biotin + 2 H+  (cytosol)
   Genes: WP_092531919.1

71. Biotin synthase (BTS3r), EC 2.8.1.6
   Dethiobiotin + 2 Sulfur <-> Biotin + Hydrogen sulfide  (cytosol)
   Genes: WP_092531919.1

72. Cobinamide adenyltransferase (CBIAT), EC 2.5.1.17
   ATP + Cobinamide + H+ <-> Adenosyl cobinamide + Inorganic triphosphate  (cytosol)
   Genes: WP_092527444.1

73. Cob(I)alamin adenosyltransferase (CBLAT), EC 2.5.1.17
   ATP + Cob(I)alamin + H+ <-> Adenosylcobalamin + Inorganic triphosphate  (cytosol)
   Genes: WP_092527444.1

74. Cobinamide adenyltransferase (CBIAT_DELETE)
   ATP + Cobinamide + H2O -> Adenosyl cobinamide + Phosphate + Diphosphate  (cytosol)

75. Cob(I)alamin adenosyltransferase (CBLAT_DELETE), EC 2.5.1.17
   ATP + Cob(I)alamin + H2O -> Adenosylcobalamin + Phosphate + Diphosphate  (cytosol)

76. 3,4-Dihydroxy-2-butanone-4-phosphate synthase (DB4PS), EC 4.1.99.12
   D-Ribulose 5-phosphate -> 3,4-dihydroxy-2-butanone 4-phosphate + Formate + H+  (cytosol)

77. Riboflavin synthase (RBFSa), EC 2.5.1.78
   4-(1-D-Ribitylamino)-5-aminouracil + 3,4-dihydroxy-2-butanone 4-phosphate -> 6,7-Dimethyl-8-(1-D-ribityl)lumazine + 2 H2O + Phosphate  (cytosol)
   Genes: WP_092533503.1 and WP_092533506.1

78. Riboflavin synthase (RBFSb), EC 2.5.1.9
   2 6,7-Dimethyl-8-(1-D-ribityl)lumazine -> 4-(1-D-Ribitylamino)-5-aminouracil + Riboflavin  (cytosol)
   Genes: WP_092533503.1 and WP_092533506.1

79. Riboflavin kinase (RBFK), EC 2.7.1.26
   ATP + Riboflavin -> ADP + FMN + H+  (cytosol)
   Genes: WP_092530697.1 or WP_092534548.1

80. FMN adenylyltransferase (FMNAT), EC 2.7.7.2
   ATP + FMN + H+ -> FAD + Diphosphate  (cytosol)
   Genes: WP_092530697.1

81. FMN reductase (FMNRx), EC 1.5.1.42
   FMN + H+ + NADH -> Reduced FMN + NAD+  (cytosol)
   Genes: WP_092530053.1 or WP_092533345.1 or WP_092536143.1

82. FMN reductase (FMNRx2), EC 1.5.1.39
   FMN + H+ + NADPH -> Reduced FMN + NADP+  (cytosol)
   Genes: WP_092530053.1 or WP_092536143.1

83. Erythrose 4-phosphate dehydrogenase (E4PD), EC 1.2.1.72
   D-Erythrose 4-phosphate + H2O + NAD+ <-> 4-Phospho-D-erythronate + 2 H+ + NADH  (cytosol)

84. Erythronate 4-phosphate (4per) dehydrogenase (PERD), EC 1.1.1.290
   4-Phospho-D-erythronate + NAD+ <-> H+ + NADH + 2-Oxo-3-hydroxy-4-phosphobutanoate  (cytosol)

85. FAD reductase (FADRx), EC 1.5.1.45
   FAD + H+ + NADH -> FADH2 + NAD+  (cytosol)
   Genes: WP_092530053.1

86. Fe(III) reduction (FE3Ri)
   FADH2 + 2 Fe3+ -> FAD + 2 Fe2+ + 2 H+  (cytosol)
   Genes: WP_092530053.1

87. ISC [2Fe-2S] Synthesis II (I2FE2SS2)
   FADH2 + 2 Fe2+ + 2 IscS with bound sulfur + IscU with bound [2Fe-2S] cluster -> FAD + 6 H+ + 2 IscS sulfur acceptor protein + IscU with two bound [2Fe-2S] clusters  (cytosol)

88. ISC Cysteine desulfuration (ICYSDS)
   L-Cysteine + IscS sulfur acceptor protein -> L-Alanine + IscS with bound sulfur  (cytosol)
   Genes: WP_092536237.1

89. ISC [2Fe-2S] regeneration (I2FE2SR)
   [2Fe-1S] desulfurated iron-sulfur cluster + IscS with bound sulfur + IscU scaffold protein -> 4 H+ + IscS sulfur acceptor protein + IscU with bound [2Fe-2S] cluster  (cytosol)
   Genes: WP_092533358.1 and WP_092536237.1

90. ISC [2Fe-2S] Transfer (I2FE2ST)
   4 H+ + IscU with bound [2Fe-2S] cluster -> [2Fe-2S] iron-sulfur cluster + IscU scaffold protein  (cytosol)
   Genes: WP_092531991.1 and WP_092533358.1

91. Biotin synthase (BTS5)
   [2Fe-2S] iron-sulfur cluster + S-Adenosyl-L-methionine + Dethiobiotin -> [2Fe-1S] desulfurated iron-sulfur cluster + Biotin + 5'-Deoxyadenosine + H+ + L-Methionine  (cytosol)

92. ISC [4Fe-4S] Reduction (I4FE4SR)
   FADH2 + 2 H+ + IscU with two bound [2Fe-2S] clusters -> FAD + IscU with bound [4Fe-4S] cluster  (cytosol)
   Genes: WP_092533358.1

93. ISC [4Fe-4S] Transfer (I4FE4ST)
   4 H+ + IscU with bound [4Fe-4S] cluster -> [4Fe-4S] iron-sulfur cluster + IscU scaffold protein  (cytosol)
   Genes: WP_092531991.1 and WP_092533358.1

94. Lipoate synthase (LIPOS)
   [4Fe-4S] iron-sulfur cluster + 2 S-Adenosyl-L-methionine + H+ + NAD+ + Octanoate (protein bound) -> [2Fe-2S] iron-sulfur cluster + 2 5'-Deoxyadenosine + 2 Fe2+ + Lipoate (protein bound) + 2 L-Methionine + NADH  (cytosol)
   Genes: WP_092532223.1

95. GDP diphosphokinase (GDPDPK), EC 2.7.6.5
   ATP + GDP -> AMP + H+ + Guanosine 3',5'-bis(diphosphate)  (cytosol)

96. Guanosine-3',5'-bis(diphosphate) 3'-diphosphatase (PPGPPDP), EC 3.1.7.2
   H2O + Guanosine 3',5'-bis(diphosphate) -> GDP + Diphosphate  (cytosol)
   Genes: WP_092529217.1

97. Glutathione hydralase (periplasmic) (GTHRDHpp), EC 3.4.19, 3.4.19.13
   Reduced glutathione + H2O -> Cys-Gly + L-Glutamate  (periplasm)
   Genes: WP_092533533.1

98. GTP cyclohydrolase I (GTPCI), EC 3.5.4.16
   GTP + H2O -> 2-Amino-4-hydroxy-6-(erythro-1,2,3-trihydroxypropyl)dihydropteridine triphosphate + Formate + H+  (cytosol)
   Genes: WP_092529710.1 or WP_092529883.1

99. Dihydroneopterin triphosphate pyrophosphatase (DNTPPA), EC 3.6.1.67
   2-Amino-4-hydroxy-6-(erythro-1,2,3-trihydroxypropyl)dihydropteridine triphosphate + H2O -> Dihydroneopterin monophosphate + H+ + Diphosphate  (cytosol)
   Genes: WP_092527987.1 or WP_092528347.1 or WP_092530218.1 or WP_092531244.1 or WP_092533186.1 or WP_092536760.1

100. Dihydroneopterin monophosphate dephosphorylase (DNMPPA), EC 3.6.1.-
   Dihydroneopterin monophosphate + H2O -> Dihydroneopterin + Phosphate  (cytosol)
   Genes: WP_092527987.1 or WP_092530748.1 or WP_092533186.1 or WP_092536760.1

101. Dihydroneopterin aldolase reversible (DHNPA2r), EC 4.1.2.25
   Dihydroneopterin <-> 6-hydroxymethyl dihydropterin + Glycolaldehyde  (cytosol)
   Genes: WP_092529563.1

102. 6-hydroxymethyl-dihydropterin pyrophosphokinase (HPPK2), EC 2.7.6.3
   6-hydroxymethyl dihydropterin + ATP -> 6-hydroxymethyl-dihydropterin pyrophosphate + AMP + H+  (cytosol)

103. GTP cyclohydrolase II (25drapp) (GTPCII2), EC 3.5.4.25
   GTP + 3 H2O -> 2,5-Diamino-6-(ribosylamino)-4-(3H)-pyrimidinone 5'-phosphate + Formate + 2 H+ + Diphosphate  (cytosol)

104. Diaminohydroxyphosphoribosylaminopryrimidine deaminase (25drapp) (DHPPDA2), EC 3.5.4.26
   2,5-Diamino-6-(ribosylamino)-4-(3H)-pyrimidinone 5'-phosphate + H+ + H2O -> 5-Amino-6-(5'-phosphoribosylamino)uracil + Ammonium  (cytosol)
   Genes: WP_092533509.1

105. 5-amino-6-(5-phosphoribosylamino)uracil reductase (APRAUR), EC 1.1.1.193
   5-Amino-6-(5'-phosphoribosylamino)uracil + H+ + NADPH -> 5-Amino-6-(5'-phosphoribitylamino)uracil + NADP+  (cytosol)
   Genes: WP_092534908.1

106. Pyrimidine phosphatase (PMDPHT), EC 3.1.3.-
   5-Amino-6-(5'-phosphoribitylamino)uracil + H2O -> 4-(1-D-Ribitylamino)-5-aminouracil + Phosphate  (cytosol)

107. GTP diphosphokinase (GTPDPK), EC 2.7.6.5
   ATP + GTP -> AMP + Guanosine 3'-diphosphate 5'-triphosphate + H+  (cytosol)
   Genes: WP_092533869.1

108. Guanosine 3'-diphosphate 5'-triphosphate 3'-diphosphatase (GDPTPDP), EC 3.1.7.2
   Guanosine 3'-diphosphate 5'-triphosphate + H2O -> GTP + Diphosphate  (cytosol)
   Genes: WP_092529217.1

109. Hydroxymethylpyrimidine kinase (ATP) (HMPK1), EC 2.7.1.49
   4-Amino-5-hydroxymethyl-2-methylpyrimidine + ATP -> 4-Amino-2-methyl-5-phosphomethylpyrimidine + ADP + H+  (cytosol)
   Genes: WP_092529447.1

110. Phosphomethylpyrimidine kinase (PMPK), EC 2.7.4.7
   4-Amino-2-methyl-5-phosphomethylpyrimidine + ATP -> 2-Methyl-4-amino-5-hydroxymethylpyrimidine diphosphate + ADP  (cytosol)
   Genes: WP_092529447.1

111. Isochorismate synthase (ICHORS), EC 5.4.4.2
   Chorismate <-> Isochorismate  (cytosol)
   Genes: WP_092529671.1

112. Isochorismatase (ICHORT), EC 3.3.2.1
   H2O + Isochorismate -> 2,3-Dihydro-2,3-dihydroxybenzoate + Pyruvate  (cytosol)
   Genes: WP_092530625.1

113. 2,3-dihydro-2,3-dihydroxybenzoate dehydrogenase (DHBD), EC 1.3.1.28
   2,3-Dihydro-2,3-dihydroxybenzoate + NAD+ <-> 2,3-Dihydroxybenzoate + H+ + NADH  (cytosol)
   Genes: WP_092530177.1 or WP_092530887.1

114. 2,3-dihydroxybenzoate adenylate synthase (DHBS), EC 2.7.7.58
   2,3-Dihydroxybenzoate + ATP + H+ -> (2,3-Dihydroxybenzoyl)adenylate + Diphosphate  (cytosol)
   Genes: WP_092529898.1

115. Enterochelin synthase (ENTCS)
   3 (2,3-Dihydroxybenzoyl)adenylate + 3 L-seryl-AMP -> 6 AMP + Enterochelin + 9 H+  (cytosol)
   Genes: WP_092529052.1

116. Lipoyl(octanoyl) transferase (LIPOCT)
   H+ + Octanoyl-ACP (n-C8:0ACP) -> Acyl carrier protein + Octanoate (protein bound)  (cytosol)
   Genes: WP_092532038.1

117. 3-methyl-2-oxobutanoate hydroxymethyltransferase (MOHMT), EC 2.1.2.11
   3-Methyl-2-oxobutanoate + H2O + 5,10-Methylenetetrahydrofolate -> 2-Dehydropantoate + 5,6,7,8-Tetrahydrofolate  (cytosol)
   Genes: WP_092537105.1

118. 2-dehydropantoate 2-reductase (DPR), EC 1.1.1.169
   2-Dehydropantoate + H+ + NADPH -> NADP+ + (R)-Pantoate  (cytosol)
   Genes: WP_092528630.1

119. NAD diphosphatase (NADDP), EC 3.6.1.9
   H2O + NAD+ -> AMP + 2 H+ + NMN  (cytosol)
   Genes: WP_092528665.1 or WP_092530932.1

120. Nicotinamide-nucleotide adenylyltransferase (NMNAT), EC 2.7.7.18
   ATP + H+ + NMN -> NAD+ + Diphosphate  (cytosol)
   Genes: WP_092531244.1

121. NAD kinase (NADK), EC 2.7.1.23
   ATP + NAD+ -> ADP + H+ + NADP+  (cytosol)
   Genes: WP_092536923.1

122. NAD nucleosidase (NADN), EC 3.5.1.-
   H2O + NAD+ -> ADPribose + H+ + Nicotinamide  (cytosol)

123. Nicotinamidase (NNAM), EC 3.5.1.19
   H2O + Nicotinamide -> Nicotinate + Ammonium  (cytosol)
   Genes: WP_092528739.1 or WP_092537113.1

124. NAD synthase (nh3) (NADS1), EC 6.3.1.5
   ATP + Deamino-NAD+ + Ammonium -> AMP + H+ + NAD+ + Diphosphate  (cytosol)
   Genes: WP_092537063.1

125. Ribosylnicotinamide kinase (RNMK), EC 2.7.1.22
   ATP + N Ribosylnicotinamide C11H15N2O5 -> ADP + H+ + NMN  (cytosol)
   Genes: WP_092529739.1

126. (L-seryl)adenylate synthase (SERASr)
   ATP + H+ + L-Serine <-> Diphosphate + L-seryl-AMP  (cytosol)
   Genes: WP_092530343.1

Genes: WP_092527119.1, WP_092529940.1, WP_092533618.1, WP_092529656.1, WP_092530263.1, WP_092529573.1, WP_092526410.1, WP_092527712.1, WP_092529610.1, WP_092534884.1, WP_092530653.1, WP_092534908.1, WP_092528671.1, WP_092529555.1, WP_092531913.1, WP_092531919.1, WP_092527444.1, WP_092529237.1, WP_092530538.1, WP_092536214.1, WP_092530177.1, WP_092530887.1, WP_092529898.1, WP_092531166.1, WP_092530483.1, WP_092535752.1, WP_092529563.1, WP_092533509.1, WP_092529709.1, WP_092532059.1, WP_092528755.1, WP_092531732.1, WP_092529141.1, WP_092535894.1, WP_092527987.1, WP_092530748.1, WP_092533186.1, WP_092536760.1, WP_092528347.1, WP_092530218.1, WP_092531244.1, WP_092535900.1, WP_092528630.1, WP_092526416.1, WP_092531864.1, WP_092534983.1, WP_092529052.1, WP_092530053.1, WP_092534554.1, WP_092530697.1, WP_092533345.1, WP_092536143.1, WP_092535679.1, WP_092529217.1, WP_092534580.1, WP_092532246.1, WP_092529164.1, WP_092531384.1, WP_092526450.1, WP_092533533.1, WP_092529710.1, WP_092529883.1, WP_092533869.1, WP_092532243.1, WP_092529447.1, WP_092529402.1, WP_092533358.1, WP_092536237.1, WP_092531991.1, WP_092529671.1, WP_092530625.1, WP_092528478.1, WP_092534342.1, WP_092528753.1, WP_092532038.1, WP_092532223.1, WP_092526422.1, WP_092529529.1, WP_092529702.1, WP_092532000.1, WP_092537105.1, WP_092528665.1, WP_092530932.1, WP_092536923.1, WP_092537063.1, WP_092528739.1, WP_092537113.1, WP_092532187.1, WP_092535543.1, WP_092535725.1, WP_092529366.1, WP_092535540.1, WP_092529556.1, WP_092529358.1, WP_092531210.1, WP_092527864.1, WP_092529554.1, WP_092532786.1, WP_092532230.1, WP_092533854.1, WP_092527101.1, WP_092534962.1, WP_092526033.1, WP_092532190.1, WP_092534548.1, WP_092533503.1, WP_092533506.1, WP_092529739.1, WP_092530343.1, WP_092534637.1, WP_092527619.1, WP_092535546.1, WP_092529452.1, WP_092529450.1, WP_092529686.1, WP_092528589.1, WP_092529453.1, WP_092532240.1, WP_092534965.1